S-adenosyl-L-methionine biosynthesis in Rodentibacter trehalosifermentans

Class: Amino-acid biosynthesis. Proteins placed by automatic annotation (unreviewed entries).

Sub-pathway: S-adenosyl-L-methionine from L-methionine
Step 1 of 1: methionine adenosyltransferase (EC 2.5.1.6). Genes: metK (BKK52_09730, A0A1V3IYM4)
  L-methionine + ATP + H2O = S-adenosyl-L-methionine + phosphate + diphosphate [RHEA:21080]
